Pathway: Thiamine metabolism - Aquabacterium olei
KEGG pathway aon00730
Organism: Aquabacterium olei (Prokaryotes > Bacteria > Betaproteobacteria > Aquabacterium)
The steps and any description are KEGG's general ones. This genome's genes are matched to them by orthology.
Class: Metabolism > Metabolism of cofactors and vitamins

Thiamine biosynthesis, prokaryotes, AIR (+ DXP/glycine) => TMP/TPP (module M00895, partly present)
1) Sulfur-carrier protein => Adenylyl-[sulfur-carrier protein]. Reaction R07459. No gene is listed for this step.
2) Adenylyl-[sulfur-carrier protein] => Thiocarboxy-[sulfur-carrier protein]. Reaction R07461. No gene is listed for this step.
3) New starting compound: Glycine => Iminoglycine. Glycine + Oxygen <=> Iminoglycine + Hydrogen peroxide (R07463, EC 1.4.3.19). Catalysed by glycine oxidase: DEH84_15485.
4) 1-Deoxy-D-xylulose 5-phosphate + Iminoglycine + Thiocarboxy-[sulfur-carrier protein] => 2-[(2R,5Z)-2-Carboxy-4-methylthiazol-5(2H)-ylidene]ethyl phosphate. 1-Deoxy-D-xylulose 5-phosphate + Iminoglycine + Thiocarboxy-[sulfur-carrier protein] <=> 2-[(2R,5Z)-2-Carboxy-4-methylthiazol-5(2H)-ylidene]ethyl phosphate + Sulfur-carrier protein + 2 H2O (R10247, EC 2.8.1.10). Catalysed by thiazole synthase: DEH84_15495.
5) 2-[(2R,5Z)-2-Carboxy-4-methylthiazol-5(2H)-ylidene]ethyl phosphate => 2-(2-Carboxy-4-methylthiazol-5-yl)ethyl phosphate. Reaction R09977. No gene is listed for this step.
6) New starting compound: Aminoimidazole ribotide => 4-Amino-2-methyl-5-(phosphooxymethyl)pyrimidine. Aminoimidazole ribotide + S-Adenosyl-L-methionine <=> 4-Amino-2-methyl-5-(phosphooxymethyl)pyrimidine + 5'-Deoxyadenosine + L-Methionine + Formate + CO (R03472, EC 4.1.99.17). Catalysed by phosphomethylpyrimidine synthase: DEH84_15480.
7) 4-Amino-2-methyl-5-(phosphooxymethyl)pyrimidine => 4-Amino-5-hydroxymethyl-2-methylpyrimidine diphosphate. ATP + 4-Amino-2-methyl-5-(phosphooxymethyl)pyrimidine <=> ADP + 4-Amino-5-hydroxymethyl-2-methylpyrimidine diphosphate (R04509, EC 2.7.4.7). Catalysed by hydroxymethylpyrimidine/phosphomethylpyrimidine kinase: DEH84_12905; hydroxymethylpyrimidine kinase / phosphomethylpyrimidine kinase / thiamine-phosphate diphosphorylase: DEH84_15500.
8) 4-Amino-5-hydroxymethyl-2-methylpyrimidine diphosphate + 2-(2-Carboxy-4-methylthiazol-5-yl)ethyl phosphate => Thiamin monophosphate. 4-Amino-5-hydroxymethyl-2-methylpyrimidine diphosphate + 2-(2-Carboxy-4-methylthiazol-5-yl)ethyl phosphate <=> Thiamin monophosphate + Diphosphate + CO2 (R10712, EC 2.5.1.3). Catalysed by hydroxymethylpyrimidine kinase / phosphomethylpyrimidine kinase / thiamine-phosphate diphosphorylase: DEH84_15500.
9) Thiamin monophosphate => Thiamin diphosphate. ATP + Thiamin monophosphate <=> ADP + Thiamin diphosphate (R00617, EC 2.7.4.16). Catalysed by thiamine-monophosphate kinase: thiL (DEH84_17045).

Thiamine salvage pathway, HMP/HET => TMP (module M00899, partly present)
1) 5-(2-Hydroxyethyl)-4-methylthiazole => 4-Methyl-5-(2-phosphooxyethyl)thiazole. Reaction R04448. No gene is listed for this step.
2) New starting compound: 4-Amino-5-hydroxymethyl-2-methylpyrimidine => 4-Amino-2-methyl-5-(phosphooxymethyl)pyrimidine. ATP + 4-Amino-5-hydroxymethyl-2-methylpyrimidine <=> ADP + 4-Amino-2-methyl-5-(phosphooxymethyl)pyrimidine (R03471, EC 2.7.1.49). Catalysed by hydroxymethylpyrimidine/phosphomethylpyrimidine kinase: DEH84_12905; hydroxymethylpyrimidine kinase / phosphomethylpyrimidine kinase / thiamine-phosphate diphosphorylase: DEH84_15500.
3) 4-Amino-2-methyl-5-(phosphooxymethyl)pyrimidine => 4-Amino-5-hydroxymethyl-2-methylpyrimidine diphosphate. Reaction R04509 (DEH84_12905, DEH84_15500), as in step 7 of module M00895.
4) 4-Amino-5-hydroxymethyl-2-methylpyrimidine diphosphate + 4-Methyl-5-(2-phosphooxyethyl)thiazole => Thiamin monophosphate. 4-Amino-5-hydroxymethyl-2-methylpyrimidine diphosphate + 4-Methyl-5-(2-phosphooxyethyl)thiazole <=> Diphosphate + Thiamin monophosphate (R03223, EC 2.5.1.3). Catalysed by hydroxymethylpyrimidine kinase / phosphomethylpyrimidine kinase / thiamine-phosphate diphosphorylase: DEH84_15500.

Further reactions
- Thiamin monophosphate => Thiamine. Thiamin monophosphate + H2O <=> Thiamine + Orthophosphate (R02135, EC 3.1.3.1, 3.1.3.100). Catalysed by alkaline phosphatase: DEH84_04395; ribosome biogenesis GTPase / thiamine phosphate phosphatase: rsgA (DEH84_13335).
- Thiamin diphosphate => Thiamin monophosphate. Thiamin diphosphate + H2O <=> Thiamin monophosphate + Orthophosphate (R00615, EC 3.6.1.-). Catalysed by ribosome biogenesis GTPase / thiamine phosphate phosphatase: rsgA.
- Thiamin diphosphate => Thiamin triphosphate. Thiamin diphosphate + ADP <=> Thiamin triphosphate + AMP (R11319, EC 2.7.4.3). Catalysed by adenylate kinase: DEH84_08895.
- D-Glyceraldehyde 3-phosphate + Pyruvate => 1-Deoxy-D-xylulose 5-phosphate. Pyruvate + D-Glyceraldehyde 3-phosphate <=> 1-Deoxy-D-xylulose 5-phosphate + CO2 (R05636, EC 2.2.1.7). Catalysed by 1-deoxy-D-xylulose-5-phosphate synthase: DEH84_03330.
- [Enzyme]-cysteine + L-Cysteine => [Enzyme]-S-sulfanylcysteine. [Enzyme]-cysteine + L-Cysteine <=> [Enzyme]-S-sulfanylcysteine + L-Alanine (R07460, EC 2.8.1.7). Catalysed by cysteine desulfurase: DEH84_04480.
